Organism: Advenella kashmirensis WT001, genome GCF_000219915.2 (Betaproteobacteria); 2 of 10 orthologous groups of one pathway present.

- AceF, Pyruvate/2-oxoglutarate dehydrogenase complex, dihydrolipoamide acyltransferase (E2) component (COG0508; EC 2.3.1.12): TKWG_RS09345 (WP_014750596.1, 514 aa)
  N(6)-[(R)-dihydrolipoyl]-L-lysyl-[protein] + acetyl-CoA = N(6)-[(R)-S(8)-acetyldihydrolipoyl]-L-lysyl-[protein] + CoA
- PorG, Pyruvate:ferredoxin oxidoreductase or related 2-oxoacid:ferredoxin oxidoreductase, gamma subunit (COG1014; EC 1.2.7.1): TKWG_RS14040 (WP_014751464.1, 1186 aa)
  2 oxidized [2Fe-2S]-[ferredoxin] + pyruvate + CoA = 2 reduced [2Fe-2S]-[ferredoxin] + acetyl-CoA + CO2 + H(+)
Not found in this genome: AcoB (COG0022), PorA (COG0674), PorB (COG1013), AcoA (COG1071), PorD (COG1144), PflD (COG1882), AceE (COG2609), PDC1 (COG3961)

Pathway or system: Pyruvate oxidation.
